1076744.3 (emmamglass/ProbioticsAndWomensHealth): Propanoate metabolism
Organism: Allofranklinella schreckenbergeri
6 reactions and 7 genes.
The model file names no subsystems; reactions are grouped by the subsystem or pathway that their identifiers have in BiGG, VMH, KEGG or MetaCyc, so a group may be only a fragment of its pathway.
Identifiers like rcp:RCAP_rcc03373 are KEGG genes, often of other species, which seem to stand in for this genome's matching genes.

reaction | equation | compartment | EC | gene rule | PMID
ATP:propanoate phosphotransferase | Propionate + ATP <=> Propionyl phosphate + ADP | cytosol | 2.7.2.1, 2.7.2.15 | rcp:RCAP_rcc03373 or achr:C2U31_11105 | -
2-Methylisocitrate Dehydratase | cis-2-Methylaconitate + H2O <=> Methylisocitrate | cytosol | 4.2.1.99 | lmir:NCTC12852_00387 | -
ATP:propanoate adenyltransferase | ATP + Propionate => Propionyladenylate + PPi | cytosol | 6.2.1.1, 6.2.1.17 | psu:Psesu_0239 or ali:AZOLI_p10191 | -
Propionyladenylate:Coa Propionyltransferase | CoA + Propionyladenylate <=> AMP + H+ + Propionyl-CoA | cytosol | 6.2.1.1, 6.2.1.17 | psu:Psesu_0239 or ali:AZOLI_p10191 | -
Propanoate:CoA ligase (ADP-forming) | Propionate + ATP + CoA <=> ADP + Phosphate + Propionyl-CoA | cytosol | 6.2.1.13 | mez:Mtc_1391 | -
Propanoyl-Coa:Oxaloacetate C-Propanoyltransferase | H2O + Oxaloacetate + Propionyl-CoA => 2-Methylcitrate + CoA + H+ | cytosol | 2.3.3.5, 4.1.3.31 | boj:CBF45_13620 | -